Carbohydrate-active enzymes of one genome, by CAZy family (locus or protein name [GenBank protein]).
Glycoside Hydrolases (GH) in 9 proteins; GlycosylTransferases (GT) in 51 proteins; Carbohydrate Esterases (CE) in 4 proteins; Carbohydrate-Binding Modules (CBM) in 6 proteins

GH3
  K5L05_11910 [QZK97989.1]
GH5
  K5L05_00435 [QZK98189.1]
GH13
  K5L05_04860 [QZK99019.1]
GH23
  K5L05_03010 [QZK98673.1]
GH23+CBM50+CBM50+CBM50+CBM50
  K5L05_06360 [QZK96961.1]
GH25
  K5L05_08715 [QZK97403.1]
GH73
  K5L05_02360 [QZK98549.1]
GH73+CBM50
  K5L05_08870 [QZK97433.1]
GH171
  K5L05_07885 [QZK97250.1]
GT2
  K5L05_01000 [QZK98287.1]
  K5L05_02130 [QZK98504.1]
  K5L05_08585 [QZK97380.1]
  K5L05_08590 [QZK97381.1]
  K5L05_10955 [QZK97807.1]
  K5L05_01020 [QZK98291.1]
  K5L05_07600 [QZK97194.1]
  K5L05_01985 [QZK98477.1]
  K5L05_08460 [QZK97355.1]
  K5L05_08570 [QZK97377.1]
  K5L05_05345 [QZK99106.1]
  K5L05_08015 [QZK97270.1]
  K5L05_05535 [QZK99143.1]
  K5L05_08650 [QZK97393.1]
  K5L05_12405 [QZK98071.1]
  K5L05_06610 [QZK97010.1]
  K5L05_00450 [QZK98192.1]
  K5L05_00990 [QZK98285.1]
  K5L05_08020 [QZK97271.1]
  K5L05_08600 [QZK97383.1]
  K5L05_08655 [QZK97394.1]
  K5L05_09220 [QZK97496.1]
  K5L05_02135 [QZK98505.1]
GT4
  K5L05_08645 [QZK97392.1]
  K5L05_08675 [QZK97398.1]
  K5L05_01025 [QZK98292.1]
  K5L05_02925 [QZK98657.1]
  K5L05_08485 [QZK97360.1]
  K5L05_00985 [QZK98284.1]
  K5L05_02145 [QZK98507.1]
  K5L05_08670 [QZK97397.1]
  K5L05_08580 [QZK97379.1]
  K5L05_11930 (BshA) [QZK97993.1]
GT5
  K5L05_05785 (fragment) [QZK99187.1]
GT9
  K5L05_06645 [QZK99334.1]
GT19
  K5L05_07380 (LpxB) [QZK97154.1]
GT28
  K5L05_03245 (MurG) [QZK98717.1]
GT30
  K5L05_04415 [QZK98934.1]
GT51
  K5L05_05740 [QZK99178.1]
  K5L05_06330 [QZK99292.1]
  K5L05_07285 (MtgA) [QZK97138.1]
  K5L05_07710 (PbpC) [QZK97215.1]
GT119
  K5L05_06890 (RodA) [QZK97063.1]
  K5L05_03250 [QZK98718.1]
GTnc
  K5L05_09845 [QZK97614.1]
  K5L05_02150 [QZK98508.1]
  K5L05_04565 [QZK98962.1]
  K5L05_11835 [QZK97974.1]
  K5L05_08565 [QZK97376.1]
  K5L05_01810 [QZK98443.1]
  K5L05_00430 [QZK98188.1]
CE4
  K5L05_05040 [QZK99053.1]
  K5L05_07570 [QZK97188.1]
CE11
  K5L05_00225 [QZK98147.1]
CE14
  K5L05_11415 (Bshb1) [QZK97891.1]
CBM50
  K5L05_08125 (LysM) [QZK97289.1]
CBM50+CBM50+CBM50
  K5L05_02305 [QZK98538.1]
  K5L05_08805 [QZK97421.1]
CBM50+CBM50+CBM50+CBM50
  K5L05_02310 [QZK98539.1]

The entry described above is Flavobacterium psychrophilum CHN46.